Formaldehyde degradation in Methyloceanibacter marginalis

Class: One-carbon metabolism. Proteins placed by automatic annotation (unreviewed entries).

Sub-pathway: formate from formaldehyde (H(4)MPT route)
Step 3 of 5: methenyltetrahydromethanopterin cyclohydrolase (EC 3.5.4.27). Genes: mch (AUC71_05770, A0A1E3WE86)
  5,10-methenyl-5,6,7,8-tetrahydromethanopterin + H2O = N(5)-formyl-5,6,7,8-tetrahydromethanopterin + H(+) [RHEA:19053]
